Organism: Secale cereale
Source: MapMan bin assignment (PLAZA 5.0)

Genes assigned to this bin (6):
GWHGASIY018716, GWHGASIY018855, GWHGASIY019830, GWHGASIY026588, GWHGASIY026595, GWHGASIY028241

MapMan bin: Vesicle trafficking > ER export trafficking > Coat protein II (COPII) coatomer machinery > coat protein complex > Sec23/24 cargo adaptor subcomplex > component Sec23
Identifier: 22.1.1.1.3.1
Parent bin: Vesicle trafficking > ER export trafficking > Coat protein II (COPII) coatomer machinery > coat protein complex > Sec23/24 cargo adaptor subcomplex
